# Lipoic acid metabolism - Mycobacterium pseudoshottsii
KEGG pathway mpse00785
Organism: Mycobacterium pseudoshottsii (Prokaryotes > Bacteria > Actinomycetota > Mycobacterium)
Projected from a reference pathway through KEGG orthologs, so not all of it need apply to this organism.
Class: Metabolism > Metabolism of cofactors and vitamins

[Pyruvate oxidation, pyruvate => acetyl-CoA (module M00307, complete in this genome)]
(1) Pyruvate + Thiamin diphosphate => 2-(alpha-Hydroxyethyl)thiamine diphosphate. Pyruvate + Thiamin diphosphate <=> 2-(alpha-Hydroxyethyl)thiamine diphosphate + CO2 (R00014, EC 1.2.4.1). Catalysed by pyruvate dehydrogenase E1 component subunit alpha: pdhA (MPSD_35650); pyruvate dehydrogenase E1 component: aceE (MPSD_34110), MPSD_40060.
(2) 2-(alpha-Hydroxyethyl)thiamine diphosphate + Enzyme N6-(lipoyl)lysine <=> [Dihydrolipoyllysine-residue acetyltransferase] S-acetyldihydrolipoyllysine + Thiamin diphosphate (R03270, EC 1.2.4.1). Catalysed by pyruvate dehydrogenase E1 component subunit alpha: pdhA; pyruvate dehydrogenase E1 component: aceE, MPSD_40060.
(3) [Dihydrolipoyllysine-residue acetyltransferase] S-acetyldihydrolipoyllysine => Acetyl-CoA + Enzyme N6-(dihydrolipoyl)lysine. Acetyl-CoA + Enzyme N6-(dihydrolipoyl)lysine <=> CoA + [Dihydrolipoyllysine-residue acetyltransferase] S-acetyldihydrolipoyllysine (R02569, EC 2.3.1.12). Catalysed by pyruvate dehydrogenase E2 component (dihydrolipoyllysine-residue acetyltransferase): MPSD_33430, pdhC (MPSD_35670).
Alternative to steps 1-3: Pyruvate => Acetyl-CoA. Pyruvate + CoA + NAD+ <=> Acetyl-CoA + CO2 + NADH + H+ (R00209, EC 1.2.1.104). Catalysed by pyruvate dehydrogenase E1 component subunit alpha: pdhA; pyruvate dehydrogenase E1 component: aceE, MPSD_40060; dihydrolipoyl dehydrogenase: lpdC (MPSD_09090); pyruvate dehydrogenase E2 component (dihydrolipoyllysine-residue acetyltransferase): MPSD_33430, pdhC. Alternatively: 2 Reduced ferredoxin + Acetyl-CoA + CO2 + 2 H+ <=> 2 Oxidized ferredoxin + Pyruvate + CoA (R01196, EC 1.2.7.1). Catalysed by pyruvate-ferredoxin/flavodoxin oxidoreductase: nifJ-1 (MPSD_34840). Alternatively: Pyruvate + CoA + Oxidized flavodoxin <=> Acetyl-CoA + CO2 + Reduced flavodoxin (R10866, EC 1.2.8.1). Catalysed by pyruvate-ferredoxin/flavodoxin oxidoreductase: nifJ-1.
(4) Enzyme N6-(dihydrolipoyl)lysine <=> Enzyme N6-(lipoyl)lysine. Enzyme N6-(dihydrolipoyl)lysine + NAD+ <=> Enzyme N6-(lipoyl)lysine + NADH + H+ (R07618, EC 1.8.1.4). Catalysed by dihydrolipoyl dehydrogenase: lpdC.

[Lipoic acid biosynthesis, plants and bacteria, octanoyl-ACP => dihydrolipoyl-E2/H (module M00881, complete in this genome)]
(1) Octanoyl-[acp] => [Lipoyl-carrier protein E2]-N6-octanoyl-L-lysine. Octanoyl-[acp] + Lipoyl-carrier protein E2 <=> [Lipoyl-carrier protein E2]-N6-octanoyl-L-lysine + Acyl-carrier protein (R12427, EC 2.3.1.181). Catalysed by lipoyl(octanoyl) transferase: lipB (MPSD_33620).
(2) [Lipoyl-carrier protein E2]-N6-octanoyl-L-lysine => Enzyme N6-(dihydrolipoyl)lysine. [Lipoyl-carrier protein E2]-N6-octanoyl-L-lysine + [Fe-S] cluster scaffold protein carrying a [4Fe-4S]2+ cluster + 2 S-Adenosyl-L-methionine + 2 Reduced [2Fe-2S] ferredoxin + 8 H+ <=> Enzyme N6-(dihydrolipoyl)lysine + [Fe-S] cluster scaffold protein + 2 Hydrogen sulfide + 4 Fe2+ + 2 L-Methionine + 2 5'-Deoxyadenosine + 2 Oxidized [2Fe-2S] ferredoxin (R12423, EC 2.8.1.8). Catalysed by lipoyl synthase: lipA (MPSD_33630).
(3) From the substrate of step 1: Octanoyl-[acp] => [Glycine cleavage system H]-N6-octanoyl-L-lysine. Octanoyl-[acp] + Glycine cleavage system H <=> [Glycine cleavage system H]-N6-octanoyl-L-lysine + Acyl-carrier protein (R12428, EC 2.3.1.181). Catalysed by lipoyl(octanoyl) transferase: lipB.
(4) [Glycine cleavage system H]-N6-octanoyl-L-lysine => Dihydrolipoylprotein. [Glycine cleavage system H]-N6-octanoyl-L-lysine + [Fe-S] cluster scaffold protein carrying a [4Fe-4S]2+ cluster + 2 S-Adenosyl-L-methionine + 2 Reduced [2Fe-2S] ferredoxin + 8 H+ <=> Dihydrolipoylprotein + [Fe-S] cluster scaffold protein + 2 Hydrogen sulfide + 4 Fe2+ + 2 L-Methionine + 2 5'-Deoxyadenosine + 2 Oxidized [2Fe-2S] ferredoxin (R12424, EC 2.8.1.8). Catalysed by lipoyl synthase: lipA.

[Glycine cleavage system (module M00621, complete in this genome)]
(1) Glycine + Lipoylprotein <=> [Protein]-S8-aminomethyldihydrolipoyllysine + CO2 (R03425, EC 1.4.4.2). Catalysed by glycine cleavage system P protein (glycine dehydrogenase): gcvP_1 (MPSD_27850), gcvP_2 (MPSD_53920).
(2) [Protein]-S8-aminomethyldihydrolipoyllysine + Tetrahydrofolate <=> Dihydrolipoylprotein + 5,10-Methylenetetrahydrofolate + Ammonia (R04125, EC 2.1.2.10). Catalysed by glycine cleavage system T protein (aminomethyltransferase): gcvT_1 (MPSD_33380), gcvT_2 (MPSD_53930).
(3) Dihydrolipoylprotein <=> Lipoylprotein. Dihydrolipoylprotein + NAD+ <=> Lipoylprotein + NADH + H+ (R03815, EC 1.8.1.4). Catalysed by dihydrolipoyl dehydrogenase: lpdC.
(4) From the substrate of step 2: Glycine + Tetrahydrofolate => Ammonia + 5,10-Methylenetetrahydrofolate. Glycine + Tetrahydrofolate + NAD+ <=> 5,10-Methylenetetrahydrofolate + Ammonia + CO2 + NADH + H+ (R01221, EC 1.4.1.27). Catalysed by glycine cleavage system P protein (glycine dehydrogenase): gcvP_1, gcvP_2; dihydrolipoyl dehydrogenase: lpdC; glycine cleavage system T protein (aminomethyltransferase): gcvT_1, gcvT_2; glycine cleavage system H protein: gcvH_1 (MPSD_27800), gcvH_2 (MPSD_53940).

[Further reactions]
Links Enzyme N6-(dihydrolipoyl)lysine + 2-Methylpropanoyl-CoA and [Dihydrolipoyllysine-residue (2-methylpropanoyl)transferase] S-(2-methylpropanoyl)dihydrolipoyllysine. 2-Methylpropanoyl-CoA + Enzyme N6-(dihydrolipoyl)lysine <=> CoA + [Dihydrolipoyllysine-residue (2-methylpropanoyl)transferase] S-(2-methylpropanoyl)dihydrolipoyllysine (R02662, EC 2.3.1.168). Catalysed by 2-oxoisovalerate dehydrogenase E2 component (dihydrolipoyl transacylase): bkdc (MPSD_39030).
Links Enzyme N6-(dihydrolipoyl)lysine + (S)-2-Methylbutanoyl-CoA and [Dihydrolipoyllysine-residue (2-methylpropanoyl)transferase] S-(2-methylbutanoyl)dihydrolipoyllysine. (S)-2-Methylbutanoyl-CoA + Enzyme N6-(dihydrolipoyl)lysine <=> CoA + [Dihydrolipoyllysine-residue (2-methylpropanoyl)transferase] S-(2-methylbutanoyl)dihydrolipoyllysine (R03174, EC 2.3.1.168). Catalysed by 2-oxoisovalerate dehydrogenase E2 component (dihydrolipoyl transacylase): bkdc.
Links Enzyme N6-(dihydrolipoyl)lysine + 3-Methylbutanoyl-CoA and [Dihydrolipoyllysine-residue (2-methylpropanoyl)transferase] S-(3-methylbutanoyl)dihydrolipoyllysine. 3-Methylbutanoyl-CoA + Enzyme N6-(dihydrolipoyl)lysine <=> CoA + [Dihydrolipoyllysine-residue (2-methylpropanoyl)transferase] S-(3-methylbutanoyl)dihydrolipoyllysine (R04097, EC 2.3.1.168). Catalysed by 2-oxoisovalerate dehydrogenase E2 component (dihydrolipoyl transacylase): bkdc.
2-Oxoglutarate + Thiamin diphosphate => 3-Carboxy-1-hydroxypropyl-ThPP. 2-Oxoglutarate + Thiamin diphosphate <=> 3-Carboxy-1-hydroxypropyl-ThPP + CO2 (R00621, EC 1.2.4.2). Catalysed by multifunctional 2-oxoglutarate metabolism enzyme: kgd (MPSD_16690).
3-Carboxy-1-hydroxypropyl-ThPP + Enzyme N6-(lipoyl)lysine <=> [Dihydrolipoyllysine-residue succinyltransferase] S-succinyldihydrolipoyllysine + Thiamin diphosphate (R03316, EC 1.2.4.2). Catalysed by multifunctional 2-oxoglutarate metabolism enzyme: kgd.
Links Thiamin diphosphate + 3-Methyl-2-oxobutanoic acid and 2-Methyl-1-hydroxypropyl-ThPP. 3-Methyl-2-oxobutanoic acid + Thiamin diphosphate <=> 2-Methyl-1-hydroxypropyl-ThPP + CO2 (R07599, EC 1.2.4.4). Catalysed by 2-oxoisovalerate dehydrogenase E1 component subunit alpha: bkdA (MPSD_39050); 2-oxoisovalerate dehydrogenase E1 component subunit beta: pdhB (MPSD_39040).
Links 2-Methyl-1-hydroxypropyl-ThPP + Enzyme N6-(lipoyl)lysine and Thiamin diphosphate + [Dihydrolipoyllysine-residue (2-methylpropanoyl)transferase] S-(2-methylpropanoyl)dihydrolipoyllysine. 2-Methyl-1-hydroxypropyl-ThPP + Enzyme N6-(lipoyl)lysine <=> [Dihydrolipoyllysine-residue (2-methylpropanoyl)transferase] S-(2-methylpropanoyl)dihydrolipoyllysine + Thiamin diphosphate (R07600, EC 1.2.4.4). Catalysed by 2-oxoisovalerate dehydrogenase E1 component subunit alpha: bkdA; 2-oxoisovalerate dehydrogenase E1 component subunit beta: pdhB.
Links Thiamin diphosphate + 4-Methyl-2-oxopentanoate and 3-Methyl-1-hydroxybutyl-ThPP. 4-Methyl-2-oxopentanoate + Thiamin diphosphate <=> 3-Methyl-1-hydroxybutyl-ThPP + CO2 (R07601, EC 1.2.4.4). Catalysed by 2-oxoisovalerate dehydrogenase E1 component subunit alpha: bkdA; 2-oxoisovalerate dehydrogenase E1 component subunit beta: pdhB.
Links 3-Methyl-1-hydroxybutyl-ThPP + Enzyme N6-(lipoyl)lysine and Thiamin diphosphate + [Dihydrolipoyllysine-residue (2-methylpropanoyl)transferase] S-(3-methylbutanoyl)dihydrolipoyllysine. 3-Methyl-1-hydroxybutyl-ThPP + Enzyme N6-(lipoyl)lysine <=> [Dihydrolipoyllysine-residue (2-methylpropanoyl)transferase] S-(3-methylbutanoyl)dihydrolipoyllysine + Thiamin diphosphate (R07602, EC 1.2.4.4). Catalysed by 2-oxoisovalerate dehydrogenase E1 component subunit alpha: bkdA; 2-oxoisovalerate dehydrogenase E1 component subunit beta: pdhB.
Links Thiamin diphosphate + (S)-3-Methyl-2-oxopentanoic acid and 2-Methyl-1-hydroxybutyl-ThPP. (S)-3-Methyl-2-oxopentanoic acid + Thiamin diphosphate <=> 2-Methyl-1-hydroxybutyl-ThPP + CO2 (R07603, EC 1.2.4.4). Catalysed by 2-oxoisovalerate dehydrogenase E1 component subunit alpha: bkdA; 2-oxoisovalerate dehydrogenase E1 component subunit beta: pdhB.
Links 2-Methyl-1-hydroxybutyl-ThPP + Enzyme N6-(lipoyl)lysine and Thiamin diphosphate + [Dihydrolipoyllysine-residue (2-methylpropanoyl)transferase] S-(2-methylbutanoyl)dihydrolipoyllysine. 2-Methyl-1-hydroxybutyl-ThPP + Enzyme N6-(lipoyl)lysine <=> [Dihydrolipoyllysine-residue (2-methylpropanoyl)transferase] S-(2-methylbutanoyl)dihydrolipoyllysine + Thiamin diphosphate (R07604, EC 1.2.4.4). Catalysed by 2-oxoisovalerate dehydrogenase E1 component subunit alpha: bkdA; 2-oxoisovalerate dehydrogenase E1 component subunit beta: pdhB.
[Dihydrolipoyllysine-residue succinyltransferase] S-succinyldihydrolipoyllysine => Succinyl-CoA + Enzyme N6-(dihydrolipoyl)lysine. Succinyl-CoA + Enzyme N6-(dihydrolipoyl)lysine <=> CoA + [Dihydrolipoyllysine-residue succinyltransferase] S-succinyldihydrolipoyllysine (R02570, EC 2.3.1.61). Catalysed by multifunctional 2-oxoglutarate metabolism enzyme: kgd.

[Modules complete in this genome]
Glycine cleavage system (M00621)
Pyruvate oxidation, pyruvate => acetyl-CoA (M00307)
Lipoic acid biosynthesis, plants and bacteria, octanoyl-ACP => dihydrolipoyl-E2/H (M00881)
